Organism: Alternaria atra. Proteins placed by automatic annotation (unreviewed entries).

Member: trimethyllysine dioxygenase (EC 1.14.11.8). Genes: ALTATR162_LOCUS2716 (A0A8J2MZG2)
  N(6),N(6),N(6)-trimethyl-L-lysine + 2-oxoglutarate + O2 = (3S)-3-hydroxy-N(6),N(6),N(6)-trimethyl-L-lysine + succinate + CO2 [RHEA:14181]

Pathway: carnitine biosynthesis (amine and polyamine biosynthesis) in Alternaria atra.
